Bacterial secretion system - Shewanella inventionis
KEGG pathway sinv03070
Organism: Shewanella inventionis (Prokaryotes > Bacteria > other Gammaproteobacteria > Shewanella)
The steps and any description are KEGG's general ones. This genome's genes are matched to them by orthology.
Class: Environmental Information Processing > Membrane transport

Gram-negative bacteria secrete a wide range of proteins whose functions include biogenesis of organelles, such as pilli and flagella, nutrient acquisition, virulence, and efflux of drugs and other toxins. Six distinct secretion systems have been shown to mediate protein export through the inner and outer membranes of Gram-negative bacteria. These pathways are highly conserved throughout the Gram-negative bacterial species. In Gram-positive bacteria, secreted proteins are commonly translocated across the single membrane by the Sec pathway or the two-arginine (Tat) pathway.

## Genes
* K8B83_04285: TolC family protein [K12340]
* tolC (K8B83_05615): outer membrane channel protein TolC [K12340]
* K8B83_06185: HlyD family type I secretion periplasmic adaptor subunit [K11003]
* K8B83_06210: HlyD family type I secretion periplasmic adaptor subunit [K11003]
* gspD (K8B83_02680): type II secretion system secretin GspD [K02453]
* gspC (K8B83_02675): type II secretion system protein GspC [K02452]
* gspF (K8B83_02690): type II secretion system inner membrane protein GspF [K02455]
* gspG (K8B83_02695): type II secretion system major pseudopilin GspG [K02456]
* gspH (K8B83_02700): type II secretion system minor pseudopilin GspH [K02457]
* gspI (K8B83_02705): type II secretion system minor pseudopilin GspI [K02458]
* gspJ (K8B83_02710): type II secretion system minor pseudopilin GspJ [K02459]
* gspK (K8B83_02715): type II secretion system minor pseudopilin GspK [K02460]
* gspL (K8B83_02720): type II secretion system protein GspL [K02461]
* K8B83_02725: type II secretion system protein M [K02462]
* gspE (K8B83_02685): type II secretion system ATPase GspE [K02454; EC 7.4.2.8]
* secD (K8B83_07520): protein translocase subunit SecD [K03072]
* secD (K8B83_16715): protein translocase subunit SecD [K03072]
* secF (K8B83_07525): protein translocase subunit SecF [K03074]
* secF (K8B83_16710): protein translocase subunit SecF [K03074]
* secE (K8B83_02890): preprotein translocase subunit SecE [K03073]
* secG (K8B83_07560): preprotein translocase subunit SecG [K03075]
* secY (K8B83_03055): preprotein translocase subunit SecY [K03076]
* yajC (K8B83_16720): preprotein translocase subunit YajC [K03210]
* yidC (K8B83_02165): membrane protein insertase YidC [K03217]
* secA (K8B83_03915): preprotein translocase subunit SecA [K03070; EC 7.4.2.8]
* ftsY (K8B83_00515): signal recognition particle-docking protein FtsY [K03110]
* secB (K8B83_01705): protein-export chaperone SecB [K03071]
* ffh (K8B83_18135): signal recognition particle protein [K03106; EC 3.6.5.4]
* tatA (K8B83_20895): Sec-independent protein translocase subunit TatA [K03116]
* tatB (K8B83_20900): Sec-independent protein translocase protein TatB [K03117]
* tatC (K8B83_20905): twin-arginine translocase subunit TatC [K03118]
